One subsystem of AGORA2 Erysipelotrichaceae bacterium 6 1 45, a genome-scale metabolic model of Erysipelotrichaceae bacterium 6 1 45, version 2.01: 4 reactions and 2 genes.

- H2O + Stachyose <-> D-Galactose + Raffinose in the cytosol. a-galactosidase (stachyose) (EC 3.2.1.22), encoded by HMPREF0981_RS05390.
- H2O + Raffinose -> D-Galactose + Sucrose in the cytosol. Raffinose galactohydrolase (EC 3.2.1.22), encoded by HMPREF0981_RS05390.
- H2O + Raffinose -> D-Fructose + Melibiose in the cytosol. raffinose hydrolyzing enzyme (EC 3.2.1.26), encoded by HMPREF0981_RS18230.
- H2O + Melibiose -> D-Galactose + D-glucose in the cytosol. a-galactosidase (melibiose) (EC 3.2.1.22), encoded by HMPREF0981_RS05390.

Genes: HMPREF0981_RS05390, HMPREF0981_RS18230

Subsystem: Plant polysaccharide degradation